Tetrahydrofolate interconversion in Lates calcarifer

Class: One-carbon metabolism. Proteins placed by automatic annotation (unreviewed entries).

Member: glycine hydroxymethyltransferase (EC 2.1.2.1). Genes: SHMT1 (A0A4W6DC49), SHMT2 (A0A4W6E973)
  (6R)-5,10-methylene-5,6,7,8-tetrahydrofolate + glycine + H2O = (6S)-5,6,7,8-tetrahydrofolate + L-serine [RHEA:15481]
Member: methylenetetrahydrofolate reductase (NADPH) (EC 1.5.1.53); methylenetetrahydrofolate reductase [NAD(P)H] (EC 1.5.1.20). Genes: MTHFR (A0A4W6CQF3)
  (6S)-5-methyl-5,6,7,8-tetrahydrofolate + NADP(+) = (6R)-5,10-methylene-5,6,7,8-tetrahydrofolate + NADPH + H(+) [RHEA:19817]
Member: formate--tetrahydrofolate ligase (EC 6.3.4.3). Genes: MTHFD1 (A0A4W6DHL1)
  (6S)-5,6,7,8-tetrahydrofolate + formate + ATP = (6R)-10-formyltetrahydrofolate + ADP + phosphate [RHEA:20221]
Member: methylenetetrahydrofolate dehydrogenase (NADP(+)) (EC 1.5.1.5). Genes: MTHFD1L (A0A4W6CN02)
  (6R)-5,10-methylene-5,6,7,8-tetrahydrofolate + NADP(+) = (6R)-5,10-methenyltetrahydrofolate + NADPH [RHEA:22812]
Member: methenyltetrahydrofolate cyclohydrolase (EC 3.5.4.9); formate--tetrahydrofolate ligase (EC 6.3.4.3). Genes: MTHFD1 (A0A4W6DG33)
  (6R)-5,10-methenyltetrahydrofolate + H2O = (6R)-10-formyltetrahydrofolate + H(+) [RHEA:23700]
  (6S)-5,6,7,8-tetrahydrofolate + formate + ATP = (6R)-10-formyltetrahydrofolate + ADP + phosphate [RHEA:20221]
Other members. Genes: SHMT2 (A0A4W6BLA8), MTHFD1L (A0A4W6CMU1), MTHFD1 (A0A4W6DHN4)
